Aminoacyl-tRNA biosynthesis - Cordyceps militaris
KEGG pathway cmt00970
Organism: Cordyceps militaris (Eukaryotes > Fungi > Ascomycetes > Sordariomycetes)
Projected from a reference pathway through KEGG orthologs, so not all of it need apply to this organism.
Class: Genetic Information Processing > Translation

Reactions
- L-Tyrosine => L-Tyrosyl-tRNA(Tyr). ATP + L-Tyrosine + tRNA(Tyr) <=> AMP + Diphosphate + L-Tyrosyl-tRNA(Tyr) (R02918, EC 6.1.1.1). Catalysed by tyrosyl-tRNA synthetase: CCM_00100, CCM_04882.
- L-Alanine => L-Alanyl-tRNA. ATP + L-Alanine + tRNA(Ala) <=> AMP + Diphosphate + L-Alanyl-tRNA (R03038, EC 6.1.1.7). Catalysed by alanyl-tRNA synthetase: CCM_05475.
- L-Arginine => L-Arginyl-tRNA(Arg). ATP + L-Arginine + tRNA(Arg) <=> AMP + Diphosphate + L-Arginyl-tRNA(Arg) (R03646, EC 6.1.1.19). Catalysed by arginyl-tRNA synthetase: CCM_00078.
- L-Asparagine => L-Asparaginyl-tRNA(Asn). ATP + L-Asparagine + tRNA(Asn) <=> AMP + Diphosphate + L-Asparaginyl-tRNA(Asn) (R03648, EC 6.1.1.22). Catalysed by asparaginyl-tRNA synthetase: CCM_00977, CCM_08773, CCM_01368.
- L-Asparaginyl-tRNA(Asn) => L-Aspartyl-tRNA(Asn). L-Asparaginyl-tRNA(Asn) + L-Glutamate + Orthophosphate + ADP <=> L-Aspartyl-tRNA(Asn) + L-Glutamine + ATP + H2O (R04212, EC 6.3.5.6). Catalysed by aspartyl-tRNA(Asn)/glutamyl-tRNA(Gln) amidotransferase subunit A: CCM_05240; aspartyl-tRNA(Asn)/glutamyl-tRNA(Gln) amidotransferase subunit B: CCM_01003.
- L-Cysteine => L-Cysteinyl-tRNA(Cys). ATP + L-Cysteine + tRNA(Cys) <=> AMP + Diphosphate + L-Cysteinyl-tRNA(Cys) (R03650, EC 6.1.1.16). Catalysed by cysteinyl-tRNA synthetase: CCM_08883.
- L-Glutamine => Glutaminyl-tRNA. ATP + L-Glutamine + tRNA(Gln) <=> AMP + Diphosphate + Glutaminyl-tRNA (R03652, EC 6.1.1.18). Catalysed by glutaminyl-tRNA synthetase: CCM_05656, CCM_05672.
- Glutaminyl-tRNA => L-Glutamyl-tRNA(Gln). Glutaminyl-tRNA + L-Glutamate + Orthophosphate + ADP <=> L-Glutamyl-tRNA(Gln) + L-Glutamine + ATP + H2O (R03905, EC 6.3.5.7). Catalysed by aspartyl-tRNA(Asn)/glutamyl-tRNA(Gln) amidotransferase subunit A: CCM_05240; aspartyl-tRNA(Asn)/glutamyl-tRNA(Gln) amidotransferase subunit B: CCM_01003.
- Glycine => Glycyl-tRNA(Gly). ATP + Glycine + tRNA(Gly) <=> AMP + Diphosphate + Glycyl-tRNA(Gly) (R03654, EC 6.1.1.14). Catalysed by glycyl-tRNA synthetase: CCM_02628, CCM_04685.
- L-Histidine => L-Histidyl-tRNA(His). ATP + L-Histidine + tRNA(His) <=> AMP + Diphosphate + L-Histidyl-tRNA(His) (R03655, EC 6.1.1.21). Catalysed by histidyl-tRNA synthetase: CCM_02343.
- L-Isoleucine => L-Isoleucyl-tRNA(Ile). ATP + L-Isoleucine + tRNA(Ile) <=> AMP + Diphosphate + L-Isoleucyl-tRNA(Ile) (R03656, EC 6.1.1.5). Catalysed by isoleucyl-tRNA synthetase: CCM_04746, CCM_07464.
- L-Leucine => L-Leucyl-tRNA. ATP + L-Leucine + tRNA(Leu) <=> AMP + Diphosphate + L-Leucyl-tRNA (R03657, EC 6.1.1.4). Catalysed by leucyl-tRNA synthetase: CCM_00227, CCM_05622.
- L-Lysine => L-Lysyl-tRNA. ATP + L-Lysine + tRNA(Lys) <=> AMP + Diphosphate + L-Lysyl-tRNA (R03658, EC 6.1.1.6). Catalysed by lysyl-tRNA synthetase, class II: CCM_05434, CCM_00818.
- L-Methionine => L-Methionyl-tRNA. ATP + L-Methionine + tRNA(Met) <=> AMP + Diphosphate + L-Methionyl-tRNA (R03659, EC 6.1.1.10). Catalysed by methionyl-tRNA synthetase: CCM_00011, CCM_07913.
- L-Phenylalanine => L-Phenylalanyl-tRNA(Phe). ATP + L-Phenylalanine + tRNA(Phe) <=> AMP + Diphosphate + L-Phenylalanyl-tRNA(Phe) (R03660, EC 6.1.1.20). Catalysed by phenylalanyl-tRNA synthetase alpha chain: CCM_04421, CCM_06198; phenylalanyl-tRNA synthetase beta chain: CCM_07403.
- L-Proline => L-Prolyl-tRNA(Pro). ATP + L-Proline + tRNA(Pro) <=> AMP + Diphosphate + L-Prolyl-tRNA(Pro) (R03661, EC 6.1.1.15). Catalysed by prolyl-tRNA synthetase: CCM_00895, CCM_06645.
- L-Serine => L-Seryl-tRNA(Ser). ATP + L-Serine + tRNA(Ser) <=> AMP + Diphosphate + L-Seryl-tRNA(Ser) (R03662, EC 6.1.1.11). Catalysed by seryl-tRNA synthetase: CCM_01776, CCM_03943.
- L-Threonine => L-Threonyl-tRNA(Thr). ATP + L-Threonine + tRNA(Thr) <=> AMP + Diphosphate + L-Threonyl-tRNA(Thr) (R03663, EC 6.1.1.3). Catalysed by threonyl-tRNA synthetase: CCM_00105, CCM_06949.
- L-Tryptophan => L-Tryptophanyl-tRNA(Trp). ATP + L-Tryptophan + tRNA(Trp) <=> AMP + Diphosphate + L-Tryptophanyl-tRNA(Trp) (R03664, EC 6.1.1.2). Catalysed by tryptophanyl-tRNA synthetase: CCM_05821, CCM_05857.
- L-Valine => L-Valyl-tRNA(Val). ATP + L-Valine + tRNA(Val) <=> AMP + Diphosphate + L-Valyl-tRNA(Val) (R03665, EC 6.1.1.9). Catalysed by valyl-tRNA synthetase: CCM_06387.
- L-Aspartate => L-Aspartyl-tRNA(Asp). tRNA(Asp) + L-Aspartate + ATP <=> L-Aspartyl-tRNA(Asp) + Diphosphate + AMP (R05577, EC 6.1.1.12). Catalysed by aspartyl-tRNA synthetase: CCM_01094; aspartyl-tRNA synthetase: CCM_03248; ergosteryl-3beta-O-L-aspartate synthase: CCM_02981.
- L-Glutamate => L-Glutamyl-tRNA(Glu). tRNA(Glu) + L-Glutamate + ATP <=> L-Glutamyl-tRNA(Glu) + Diphosphate + AMP (R05578, EC 6.1.1.17). Catalysed by glutamyl-tRNA synthetase: CCM_07973, CCM_01939, CCM_09428.
- L-Serine => L-Seryl-tRNA(Sec). ATP + L-Serine + tRNA(Sec) <=> AMP + Diphosphate + L-Seryl-tRNA(Sec) (R08218, EC 6.1.1.11). Catalysed by seryl-tRNA synthetase: CCM_01776, CCM_03943.

Compounds on the reference map, across all species
L-Glutamate; Glycine; L-Alanine; L-Lysine; L-Aspartate; L-Arginine; L-Glutamine; L-Serine; L-Methionine; L-Tryptophan; L-Phenylalanine; L-Tyrosine; L-Cysteine; Tetrahydrofolate; L-Leucine; L-Histidine; L-Proline; L-Asparagine; L-Valine; L-Threonine; 10-Formyltetrahydrofolate; L-Isoleucine; L-Alanyl-tRNA; O-Phospho-L-serine; L-Lysyl-tRNA; L-Leucyl-tRNA; L-Arginyl-tRNA(Arg); Glutaminyl-tRNA; Glycyl-tRNA(Gly); L-Methionyl-tRNA; L-Seryl-tRNA(Ser); L-Valyl-tRNA(Val); L-Prolyl-tRNA(Pro); L-Tyrosyl-tRNA(Tyr); L-Aspartyl-tRNA(Asp); L-Glutamyl-tRNA(Glu); L-Histidyl-tRNA(His); L-Threonyl-tRNA(Thr); L-Cysteinyl-tRNA(Cys); L-Isoleucyl-tRNA(Ile); N-Formylmethionyl-tRNA; L-Asparaginyl-tRNA(Asn); L-Phenylalanyl-tRNA(Phe); L-Tryptophanyl-tRNA(Trp); L-Glutamyl-tRNA(Gln); L-Aspartyl-tRNA(Asn); L-Seryl-tRNA(Sec); L-Selenocysteinyl-tRNA(Sec); L-Pyrrolysine; O-Phosphoseryl-tRNA(Sec); O-Phosphoseryl-tRNA(Cys); L-Pyrrolysyl-tRNA(Pyl)

Related pathways
- Alanine, aspartate and glutamate metabolism; Glycine, serine and threonine metabolism; Cysteine and methionine metabolism; Valine, leucine and isoleucine biosynthesis; Lysine biosynthesis; Arginine and proline metabolism; Histidine metabolism; Tryptophan metabolism; Phenylalanine, tyrosine and tryptophan biosynthesis
